# Nicotinate and nicotinamide metabolism - Idiomarina piscisalsi
KEGG pathway ipi00760
Organism: Idiomarina piscisalsi (Prokaryotes > Bacteria > other Gammaproteobacteria > Idiomarina)
Projected from a reference pathway through KEGG orthologs, so not all of it need apply to this organism.
Class: Metabolism > Metabolism of cofactors and vitamins

[NAD biosynthesis, aspartate => quinolinate => NAD (module M00115, complete in this genome)]
1) L-Aspartate => Iminoaspartate. L-Aspartate + Oxygen <=> Iminoaspartate + Hydrogen peroxide (R00481, EC 1.4.3.16). Catalysed by L-aspartate oxidase: CEW91_07415.
2) Iminoaspartate => Quinolinate. Quinolinate + 2 H2O + Orthophosphate <=> Iminoaspartate + Glycerone phosphate (R04292, EC 2.5.1.72). Catalysed by quinolinate synthase: CEW91_08785.
3) Quinolinate => Nicotinate D-ribonucleotide. Nicotinate D-ribonucleotide + Diphosphate + CO2 <=> Quinolinate + 5-Phospho-alpha-D-ribose 1-diphosphate (R03348, EC 2.4.2.19). Catalysed by nicotinate-nucleotide pyrophosphorylase (carboxylating): CEW91_10325.
4) Nicotinate D-ribonucleotide <=> Deamino-NAD+. ATP + Nicotinate D-ribonucleotide <=> Diphosphate + Deamino-NAD+ (R03005, EC 2.7.7.18). Catalysed by nicotinate-nucleotide adenylyltransferase: CEW91_08115.
5) Deamino-NAD+ => NAD+. ATP + Deamino-NAD+ + L-Glutamine + H2O <=> AMP + Diphosphate + NAD+ + L-Glutamate (R00257, EC 6.3.5.1). Catalysed by NAD+ synthase (glutamine-hydrolysing): CEW91_09405.

[Further reactions]
Succinate semialdehyde => Succinate. Succinate semialdehyde + NAD+ + H2O <=> Succinate + NADH + H+ (R00713, EC 1.2.1.16). Catalysed by succinate-semialdehyde dehydrogenase / glutarate-semialdehyde dehydrogenase: gabD (CEW91_03070).
Succinate semialdehyde => Succinate. Succinate semialdehyde + NADP+ + H2O <=> Succinate + NADPH + H+ (R00714, EC 1.2.1.16, 1.2.1.79). Catalysed by succinate-semialdehyde dehydrogenase / glutarate-semialdehyde dehydrogenase: gabD.
Nicotinate D-ribonucleotide <=> Nicotinate. Nicotinate D-ribonucleotide + Diphosphate + ADP + Orthophosphate <=> Nicotinate + 5-Phospho-alpha-D-ribose 1-diphosphate + ATP + H2O + H+ (R01724, EC 6.3.4.21). Catalysed by nicotinate phosphoribosyltransferase: CEW91_11875.
Nicotinate D-ribonucleotide => Nicotinate D-ribonucleoside. Nicotinate D-ribonucleotide + H2O <=> Nicotinate D-ribonucleoside + Orthophosphate (R03346, EC 3.1.3.5). Catalysed by 5'/3'-nucleotidase: CEW91_07205; 5'-nucleotidase / UDP-sugar diphosphatase: CEW91_04725.
Nicotinate D-ribonucleoside <=> Nicotinate. Nicotinate D-ribonucleoside + Orthophosphate <=> Nicotinate + alpha-D-Ribose 1-phosphate + H+ (R02295, EC 2.4.2.1). Catalysed by purine-nucleoside phosphorylase: deoD (CEW91_11655).
Deamino-NAD+ => Nicotinate D-ribonucleotide. Deamino-NAD+ + H2O <=> AMP + Nicotinate D-ribonucleotide (R03004, EC 3.6.1.22, 3.6.1.9). Catalysed by NAD+ diphosphatase: CEW91_01540; nucleoside triphosphate diphosphatase: CEW91_07345.
Nicotinamide => Nicotinate. Nicotinamide + H2O <=> Nicotinate + Ammonia (R01268, EC 3.5.1.19). Catalysed by nicotinamidase/pyrazinamidase: CEW91_11870.
NAD+ => Nicotinamide D-ribonucleotide. NAD+ + H2O <=> AMP + Nicotinamide D-ribonucleotide (R00103, EC 3.6.1.22, 3.6.1.9). Catalysed by NAD+ diphosphatase: CEW91_01540; nucleoside triphosphate diphosphatase: CEW91_07345.
Nicotinamide D-ribonucleotide <=> NAD+. ATP + Nicotinamide D-ribonucleotide <=> Diphosphate + NAD+ (R00137, EC 2.7.7.18). Catalysed by nicotinate-nucleotide adenylyltransferase: CEW91_08115.
NAD+ => NADP+. ATP + NAD+ <=> ADP + NADP+ (R00104, EC 2.7.1.23). Catalysed by NAD+ kinase: ppnK (CEW91_08315).
NAD+ <=> NADP+. NADPH + NAD+ <=> NADP+ + NADH (R00112, EC 1.6.1.1). Catalysed by NAD(P) transhydrogenase: CEW91_11075.
Nicotinamide D-ribonucleotide => Nicotinate D-ribonucleotide. Nicotinamide D-ribonucleotide + H2O <=> Nicotinate D-ribonucleotide + Ammonia (R02322, EC 3.5.1.42). Catalysed by nicotinamide-nucleotide amidase: CEW91_07175.
Nicotinamide D-ribonucleotide => Nicotinamide-beta-riboside. Nicotinamide D-ribonucleotide + H2O <=> Nicotinamide-beta-riboside + Orthophosphate (R02323, EC 3.1.3.5). Catalysed by 5'/3'-nucleotidase: CEW91_07205; 5'-nucleotidase / UDP-sugar diphosphatase: CEW91_04725.
Nicotinamide-beta-riboside <=> Nicotinamide. Nicotinamide-beta-riboside + Orthophosphate <=> Nicotinamide + alpha-D-Ribose 1-phosphate (R02294, EC 2.4.2.1). Catalysed by purine-nucleoside phosphorylase: deoD.

[Modules complete in this genome]
NAD biosynthesis, aspartate => quinolinate => NAD (M00115)
